L-threonine biosynthesis in Yersinia ruckeri

Class: Amino-acid biosynthesis. Proteins placed by automatic annotation (unreviewed entries).

Sub-pathway: L-threonine from L-aspartate
Step 1 of 5: aspartate kinase (EC 2.7.2.4). Genes: lysC (NCTC10476_02449, A0A085UB01)
  L-aspartate + ATP = 4-phospho-L-aspartate + ADP [RHEA:23776]
Step 1 of 5: aspartate kinase (EC 2.7.2.4); homoserine dehydrogenase (EC 1.1.1.3). Genes: metL (NCTC10476_02204, A0A085U3L4), thrA (NCTC10476_01532, A0A0A8V9D9)
  L-aspartate + ATP = 4-phospho-L-aspartate + ADP [RHEA:23776]
  L-homoserine + NAD(+) = L-aspartate 4-semialdehyde + NADH + H(+) [RHEA:15757]
  L-homoserine + NADP(+) = L-aspartate 4-semialdehyde + NADPH + H(+) [RHEA:15761]
Step 2 of 5: aspartate-semialdehyde dehydrogenase (EC 1.2.1.11). Genes: asd (NCTC10476_01930, A0A085U749)
  L-aspartate 4-semialdehyde + phosphate + NADP(+) = 4-phospho-L-aspartate + NADPH + H(+) [RHEA:24284]
Step 4 of 5: homoserine kinase (EC 2.7.1.39). Genes: thrB (NCTC10476_01531, A0A085UBJ8)
  L-homoserine + ATP = O-phospho-L-homoserine + ADP + H(+) [RHEA:13985]
Step 5 of 5: threonine synthase (EC 4.2.3.1). Genes: thrC (NCTC10476_01530, A0A085UBJ7)
  O-phospho-L-homoserine + H2O = L-threonine + phosphate [RHEA:10840]
